A KEGG organism pathway
Organism: Luteimonas sp. JM171 (Prokaryotes > Bacteria > other Gammaproteobacteria > Luteimonas)
The steps and any description are KEGG's general ones. This genome's genes are matched to them by orthology.
Only part of this genome's gene assignments is listed here.

[Reactions]
  Tetrahydrofolate <=> 5,10-Methylenetetrahydrofolate. 5,10-Methylenetetrahydrofolate + Glycine + H2O <=> Tetrahydrofolate + L-Serine (R00945, EC 2.1.2.1). Catalysed by glycine hydroxymethyltransferase: glyA (BGP89_01895).
  Tetrahydrofolate <=> 5,10-Methylenetetrahydrofolate. [Protein]-S8-aminomethyldihydrolipoyllysine + Tetrahydrofolate <=> Dihydrolipoylprotein + 5,10-Methylenetetrahydrofolate + Ammonia (R04125, EC 2.1.2.10). Catalysed by glycine cleavage system T protein (aminomethyltransferase): gcvT (BGP89_02040).
  5,10-Methenyltetrahydrofolate => Folinic acid. Folinic acid <=> 5,10-Methenyltetrahydrofolate + H2O (R02300, EC 2.1.2.10). Catalysed by glycine cleavage system T protein (aminomethyltransferase): gcvT.
  5,10-Methenyltetrahydrofolate => Tetrahydrofolate. 5'-Phosphoribosylglycinamide + 5,10-Methenyltetrahydrofolate + H2O <=> 5'-Phosphoribosyl-N-formylglycinamide + Tetrahydrofolate (R04326, EC 2.1.2.2). Catalysed by phosphoribosylglycinamide formyltransferase 1: BGP89_08000.
  10-Formyltetrahydrofolate <=> Tetrahydrofolate. 10-Formyltetrahydrofolate + 5'-Phosphoribosylglycinamide <=> Tetrahydrofolate + 5'-Phosphoribosyl-N-formylglycinamide (R04325, EC 2.1.2.2). Catalysed by phosphoribosylglycinamide formyltransferase 1: BGP89_08000.

The pathway described above: One carbon pool by folate - Luteimonas sp. JM171
KEGG pathway luj00670
Class: Metabolism > Metabolism of cofactors and vitamins
